A KEGG organism pathway
Organism: Cytobacillus kochii (Prokaryotes > Bacteria > Bacilli > Cytobacillus)
Derived from the reference map by orthology, which does not show that the pathway is active here.

## Interactions and regulation (reference wiring, genes placed by orthology)
CKF48_16250 [iscS]/CKF48_17060 [iscS]/CKF48_17315 [iscS] activates CKF48_19285 [TST]/CKF48_21790 [TST].
CKF48_16250 [iscS]/CKF48_17060 [iscS]/CKF48_17315 [iscS] activates CKF48_05305 [tusA].
moaD binds CKF48_11700 [moeB].
moaD activates CKF48_11690 [MOCS2B].
CKF48_16250 [iscS]/CKF48_17060 [iscS]/CKF48_17315 [iscS] activates CKF48_11700 [moeB].
CKF48_16250 [iscS]/CKF48_17060 [iscS]/CKF48_17315 [iscS] activates CKF48_16255 [thiI].

## Genes
CKF48_16250: cysteine desulfurase NifS [K04487; EC 2.8.1.7]
CKF48_17060: hypothetical protein [K04487; EC 2.8.1.7]
CKF48_17315: cysteine desulfurase NifS [K04487; EC 2.8.1.7]
CKF48_19285: sulfurtransferase [K01011; EC 2.8.1.1, 2.8.1.2]
CKF48_21790: sulfurtransferase [K01011; EC 2.8.1.1, 2.8.1.2]
CKF48_05305: hypothetical protein [K04085; EC 2.8.1.-]
CKF48_17320: tRNA 2-thiouridine(34) synthase MnmA [K00566; EC 2.8.1.13]
CKF48_11690: molybdenum cofactor biosynthesis protein MoaE [K03635; EC 2.8.1.12]
moaA (CKF48_02245): GTP 3',8-cyclase MoaA [K03639; EC 4.1.99.22]
moaD (CKF48_11695): molybdopterin converting factor subunit 1 [K03636]
CKF48_11700: thiamine biosynthesis protein MoeB [K21029; EC 2.7.7.80]
moaC (CKF48_07755): cyclic pyranopterin monophosphate synthase MoaC [K03637; EC 4.6.1.17]
CKF48_16340: molybdenum cofactor biosynthesis protein [K03638; EC 2.7.7.75]
CKF48_16255: tRNA 4-thiouridine(8) synthase ThiI [K03151; EC 2.8.1.4]

The pathway described above: Sulfur relay system - Cytobacillus kochii
KEGG pathway bko04122
Class: Genetic Information Processing > Folding, sorting and degradation

Ubiquitin and ubiquitin-like proteins (Ubls) are signalling messengers that control many cellular functions, such as cell proliferation, apoptosis, and DNA repair. It is suggested that Ub-protein modification evolved from prokaryotic sulfurtransfer systems. Molybdenum cofactor (Moco) and thiamin are sulfur-containing cofactors whose biosynthesis includes a key sulfur transfer step that uses unique sulfur carrier proteins, MoaD and ThiS. Ubiquitin, MoaD, and ThiS are all structurally related proteins whose C-termini are activated through adenylation by homologous E1-like enzymes. s2T biosynthesis may share similar chemistry with Moco and thiamin synthesis. In Saccharomyces cerevisiae, Urm1 and Uba4 function as part of a ubl protein conjugation system, though they have sequence homology to bacterial sulfur-transfer enzymes and the ability to function in sulfur transfer.
